Lipid metabolism > glycerolipid biosynthesis > phosphatidylethanolamine
Physcomitrium patens, MapMan bin assignment (PLAZA 5.0)

Identifier: 5.2.4
Parent bin: Lipid metabolism > glycerolipid biosynthesis
Child terms with annotated genes: Lipid metabolism > glycerolipid biosynthesis > phosphatidylethanolamine > CDP-ethanolamine pathway (8); Lipid metabolism > glycerolipid biosynthesis > phosphatidylethanolamine > extramitochondrial phosphatidylserine decarboxylation pathway (1); Lipid metabolism > glycerolipid biosynthesis > phosphatidylethanolamine > mitochondrial phosphatidylserine decarboxylation pathway (10); Lipid metabolism > glycerolipid biosynthesis > phosphatidylethanolamine > lyso-phosphatidylethanolamine acyltransferase (LPEAT) (10)

Lipid metabolism > glycerolipid biosynthesis > phosphatidylethanolamine > CDP-ethanolamine pathway (8):
LOC112294051, LOC112280260, LOC112281497, LOC112276222, LOC112291546, LOC112294836, LOC112276791, LOC112291621

Lipid metabolism > glycerolipid biosynthesis > phosphatidylethanolamine > extramitochondrial phosphatidylserine decarboxylation pathway (1):
- LOC112292553 (phosphatidylserine decarboxylase proenzyme 3)

Lipid metabolism > glycerolipid biosynthesis > phosphatidylethanolamine > mitochondrial phosphatidylserine decarboxylation pathway (10):
- LOC112274684 (protein DGS1, mitochondrial)
- LOC112279342 (protein DGS1, mitochondrial)
- LOC112280180 (MICOS complex subunit MIC60, mitochondrial)
- LOC112281131 (uncharacterized LOC112281131)
- LOC112282305 (uncharacterized LOC112282305)
- LOC112283828 (MICOS complex subunit MIC10)
- LOC112287423 (phosphatidylserine decarboxylase proenzyme 1, mitochondrial)
- LOC112291685 (protein UPS3, mitochondrial)
- LOC112293127 (MICOS complex subunit MIC10)
- Pp3c10_17510

Lipid metabolism > glycerolipid biosynthesis > phosphatidylethanolamine > lyso-phosphatidylethanolamine acyltransferase (LPEAT) (10):
LOC112288894, Pp3c11_25102, LOC112284885, LOC112290702, LOC112281520, LOC112282728, Pp3c1_8111, Pp3c1_8110, Pp3c11_25100, LOC112283981
